AGORA2 Pediococcus acidilactici ERR2221382: Reactions with no subsystem
Organism: Pediococcus acidilactici ERR2221382
1 reaction.

1. bio1
   0.0030965 10-Formyltetrahydrofolate + 0.0030965 2-Demethylmenaquinone 8 + 0.0030965 5-Methyltetrahydrofolate + 0.0030965 acyl carrier protein + 0.025011 Peptidoglycan polymer (n subunits) + 0.0030965 Adenosylcobalamin + 0.42793 L-alanine + 0.0030965 S-Adenosyl-L-methionine + 0.2467 L-arginine + 0.20083 L-asparagine + 0.20083 L-aspartate + 40.1102 ATP + 0.0030965 calcium(2+) + 0.0030965 Chloride + 0.010648 cardiolipin (tetraoctadecanoyl, n-C18:0) + 0.010648 cardiolipin (14-methyl-hexadecanoyl, anteiso-C17) + 0.010648 cardiolipin (15-methyl-hexadecanoyl, iso-C17) + 0.0030965 CoA + 0.0030965 Co2+ + 0.084104 CTP + 0.0030965 Cu2+ + 0.076147 L-cysteine + 0.018583 dATP + 0.013461 dCTP + 0.013461 dGTP + DNA replication + 0.018583 dTTP + 0.0030965 FAD + 0.0030965 Fe2+ + 0.0030965 Fe3+ + 0.21909 L-glutamine + 0.21909 L-glutamate + 0.50987 Glycine + 0.001806 glycerol teichoic acid (n=45), linked, unsubstituted + 0.001806 glycerol teichoic acid (n=45), linked, D-ala substituted + 0.001806 glycerol teichoic acid (n=45), linked, glucose substituted + 0.0030965 Reduced glutathione + 0.13541 GTP + 35.5403 H2O + 0.079264 L-histidine + 0.2418 L-isoleucine + 0.0030965 potassium + 0.37539 L-leucine + 0.28544 L-lysine + 0.1278 L-methionine + 0.0030965 magnesium + 0.0030965 Mn2+ + 0.0030965 Menaquinone 8 + 0.0030965 NAD+ + 0.0030965 NADP+ + 0.010648 phosphatidylethanolamine (dioctadecanoyl, n-C18:0) + 0.010648 Phosphatidylethanolamine (14-methyl-hexadecanoyl, anteiso-C17) + 0.010648 Phosphatidylethanolamine (15-methyl-hexadecanoyl, iso-C17) + 0.010648 Phosphatidylglycerol (dioctadecanoyl, n-C18:0) + 0.010648 Phosphatidylglycerol (14-methyl-hexadecanoyl, anteiso-C17) + 0.010648 Phosphatidylglycerol (15-methyl-hexadecanoyl, iso-C17) + 0.15452 L-phenylalanine + 0.0030965 Protoheme + 0.18435 L-proline + Protein biosynthesis + 0.0030965 Putrescine + 0.0030965 Pyridoxal 5-phosphate + 0.0030965 Ubiquinone-8 + 0.0030965 Riboflavin + RNA transcription + 0.17946 L-serine + 0.0030965 Siroheme + 0.0030965 sulfate + 0.0030965 Spermidine + 0.001885 minor teichoic acid (acetylgalactosamine glucose phosphate, n=30) + 0.0030965 5,6,7,8-Tetrahydrofolate + 0.0030965 Thiamine diphosphate + 0.21107 L-threonine + 0.047202 L-tryptophan + 0.12068 L-tyrosine + 0.025011 Undecaprenyl diphosphate + 0.090832 UTP + 0.35223 L-valine + 0.0030965 Zinc => 0.025011 Peptidoglycan polymer (n-1 subunits) + 40 ADP + 0.0030965 apoprotein + Produced biomass + 0.0030965 Cobinamide + 0.0030965 5,6-Dimethylbenzimidazole + 40 H+ + 39.9969 phosphate + 0.48461 Diphosphate  (cytoplasm)